Entner-Doudoroff pathway in Roseibium aggregatum RMAR6-6

Genome GCF_001999245.1 (Alphaproteobacteria); 1 of 1 orthologous groups present.

- Eda, 2-keto-3-deoxy-6-phosphogluconate aldolase (COG0800; EC 4.1.2.14): B0E33_RS16975 (WP_077291836.1, 204 aa), B0E33_RS21765 (WP_023000616.1, 212 aa)
  2-dehydro-3-deoxy-6-phospho-D-gluconate = D-glyceraldehyde 3-phosphate + pyruvate
